Organism: Marilutibacter maris. Proteins placed by automatic annotation (unreviewed entries).

Sub-pathway: heme O from protoheme
Step 1 of 1: heme o synthase (EC 2.5.1.141). Genes: cyoE (C9I47_3041, A0A2U9TLA0)
  heme b + (2E,6E)-farnesyl diphosphate + H2O = Fe(II)-heme o + diphosphate [RHEA:28070]

Pathway: heme O biosynthesis (porphyrin-containing compound metabolism) in Marilutibacter maris.
